Molybdopterin biosynthesis in Acetobacter pasteurianus

Class: Cofactor biosynthesis. Proteins placed by automatic annotation (unreviewed entries).

Member: molybdopterin synthase (EC 2.8.1.12). Genes: APE01nite_02750 (A0A4Y3TRT7)
  2 [molybdopterin-synthase sulfur-carrier protein]-C-terminal-Gly-aminoethanethioate + cyclic pyranopterin phosphate + H2O = molybdopterin + 2 [molybdopterin-synthase sulfur-carrier protein]-C-terminal Gly-Gly + 2 H(+) [RHEA:26333]
Member: molybdopterin molybdotransferase (EC 2.10.1.1). Genes: moeA (APE01nite_02810, A0A4Y3TRV9), APE01nite_18940 (A0A4Y3TY61)
  adenylyl-molybdopterin + molybdate = Mo-molybdopterin + AMP + H(+) [RHEA:35047]
Member: GTP 3',8-cyclase (EC 4.1.99.22). Genes: moaA (APE01nite_03120, A0A4Y3TUT7)
  GTP + AH2 + S-adenosyl-L-methionine = (8S)-3',8-cyclo-7,8-dihydroguanosine 5'-triphosphate + 5'-deoxyadenosine + L-methionine + A + H(+) [RHEA:49576]
Member: cyclic pyranopterin monophosphate synthase (EC 4.6.1.17). Genes: moaC (APE01nite_04120, A0A4Y3TV38)
  (8S)-3',8-cyclo-7,8-dihydroguanosine 5'-triphosphate = cyclic pyranopterin phosphate + diphosphate [RHEA:49580]
Other members. Genes: APE01nite_05780 (A0A4Y3TP61)
